AGORA2 Parabacteroides merdae ERR1022364: Inositol phosphate metabolism
Organism: Parabacteroides merdae ERR1022364
6 reactions and 5 genes.
Reactions are grouped by the subsystem they have in other AGORA2 strains.

1. Myo-inositol-1-phosphate isomerase, EC 5.5.1.4
   1D-myo-inositol 1-phosphate(2-) <=> D-Glucose 6-phosphate  (cytoplasm)
   Genes: ERR1022364.contigs.RAST.CDS.811
   MetaNetX MNXR69445

2. Myo-Inositol 1-Phosphatase, EC 3.1.3.25
   H2O + 1D-myo-inositol 1-phosphate(2-) => myo-inositol + phosphate  (cytoplasm)
   Genes: ERR1022364.contigs.RAST.CDS.985
   Rhea 27673; KEGG R01185; MetaNetX MNXR101570

3. inositol 2 dehydrogenase, EC 1.1.1.18
   myo-inositol + NAD+ => 2-Inosose + H+ + NADH  (cytoplasm)
   Genes: ERR1022364.contigs.RAST.CDS.41 or ERR1022364.contigs.RAST.CDS.3196
   MetaNetX MNXR3109

4. 2-Inosose dehydratase, EC 4.2.1.44
   2-Inosose => D-2,3-Diketo 4-deoxy-epi-inositol + H2O  (cytoplasm)
   Genes: ERR1022364.contigs.RAST.CDS.1139
   MetaNetX MNXR73960

5. Myo-Inositol 3-Phosphatase, EC 3.1.3.25
   H2O + 1D-myo-inositol 3-phosphate(2-) => myo-inositol + phosphate  (cytoplasm)
   Genes: ERR1022364.contigs.RAST.CDS.985
   Rhea 30742; KEGG R01187; MetaNetX MNXR101574

6. Myo-Inositol 4-Phosphatase, EC 3.1.3.25
   H2O + 1D-myo-inositol 4-phosphate(2-) => myo-inositol + phosphate  (cytoplasm)
   Genes: ERR1022364.contigs.RAST.CDS.985
   Rhea 30738; KEGG R01186; MetaNetX MNXR101579